Organism: Solimonas K1W22B-7, genome GCF_003428335.1 (Gammaproteobacteria); 2 of 3 orthologous groups of one pathway present.

- LipA, Lipoate synthase (COG0320; EC 2.8.1.8): D0B54_RS17315 (WP_117292511.1, 321 aa)
- LipB, Lipoate-protein ligase B (COG0321; EC 2.3.1.181): D0B54_RS17105 (WP_117292473.1, 210 aa)
Not found in this genome: LplA (COG0095)

Pathway or system: Lipoate biosynthesis.
